Spermidine biosynthesis in Actinorugispora endophytica

Class: Amine and polyamine biosynthesis. Proteins placed by automatic annotation (unreviewed entries).

Sub-pathway: spermidine from putrescine
Step 1 of 1: spermidine synthase (EC 2.5.1.16). Genes: speE (EV190_11747, A0A4R6UP87)
  S-adenosyl 3-(methylsulfanyl)propylamine + putrescine = S-methyl-5'-thioadenosine + spermidine + H(+) [RHEA:12721]
